DUMP biosynthesis in [Enterobacter] lignolyticus SCF1

Class: Pyrimidine metabolism. Proteins placed by automatic annotation (unreviewed entries).

Sub-pathway: dUMP from dCTP (dUTP route)
Step 1 of 2: dCTP deaminase (EC 3.5.4.13). Genes: dcd (Entcl_1626, E3GCV6)
  dCTP + H2O + H(+) = dUTP + NH4(+) [RHEA:22680]
Step 2 of 2: dUTP diphosphatase (EC 3.6.1.23). Genes: dut (Entcl_0108, E3G8J7)
  dUTP + H2O = dUMP + diphosphate + H(+) [RHEA:10248]
